Organism: Natronoflexus pectinivorans. Proteins placed by automatic annotation (unreviewed entries).

Sub-pathway: pyridoxine 5'-phosphate from D-erythrose 4-phosphate
Step 2 of 5: 4-phosphoerythronate dehydrogenase (EC 1.1.1.290). Genes: pdxB (EV194_101480, A0A4R2GP62)
  4-phospho-D-erythronate + NAD(+) = (R)-3-hydroxy-2-oxo-4-phosphooxybutanoate + NADH + H(+) [RHEA:18829]
Step 3 of 5: phosphoserine transaminase (EC 2.6.1.52). Genes: serC (EV194_1039, A0A4R2GLB5)
  4-(phosphooxy)-L-threonine + 2-oxoglutarate = (R)-3-hydroxy-2-oxo-4-phosphooxybutanoate + L-glutamate [RHEA:16573]
  O-phospho-L-serine + 2-oxoglutarate = 3-phosphooxypyruvate + L-glutamate [RHEA:14329]
Step 5 of 5: pyridoxine 5'-phosphate synthase (EC 2.6.99.2). Genes: pdxJ (EV194_10131, A0A4V2RWW1)
  3-amino-2-oxopropyl phosphate + 1-deoxy-D-xylulose 5-phosphate = pyridoxine 5'-phosphate + phosphate + 2 H2O + H(+) [RHEA:15265]

Pathway: pyridoxine 5'-phosphate biosynthesis (cofactor biosynthesis) in Natronoflexus pectinivorans.
